Lipoprotein biosynthesis (signal peptide cleavage) in Silvanigrella paludirubra

Class: Protein modification. Proteins placed by automatic annotation (unreviewed entries).

Other members. Genes: lspA (GCL60_01160, A0A6N6VZ61)
